Organism: Phytophthora aleatoria. Proteins placed by automatic annotation (unreviewed entries).

Sub-pathway: L-methionine from S-methyl-5-thio-alpha-D-ribose 1-phosphate
Step 1 of 6: S-methyl-5-thioribose-1-phosphate isomerase (EC 5.3.1.23). Genes: JG688_00004542 (A0A8J5J1T2)
  5-(methylsulfanyl)-alpha-D-ribose 1-phosphate = 5-(methylsulfanyl)-D-ribulose 1-phosphate [RHEA:19989]

Pathway: L-methionine biosynthesis via salvage pathway (amino-acid biosynthesis) in Phytophthora aleatoria.
